7,8-dihydroneopterin triphosphate biosynthesis in Marilutibacter maris

Class: Cofactor biosynthesis. Proteins placed by automatic annotation (unreviewed entries).

Sub-pathway: 7,8-dihydroneopterin triphosphate from GTP
Step 1 of 1: GTP cyclohydrolase I (EC 3.5.4.16). Genes: folE (C9I47_3184, A0A2U9TED5)
  GTP + H2O = 7,8-dihydroneopterin 3'-triphosphate + formate + H(+) [RHEA:17473]
